Glycolysis in Geodermatophilus dictyosporus

Class: Carbohydrate degradation. Proteins placed by automatic annotation (unreviewed entries).

Sub-pathway: D-glyceraldehyde 3-phosphate and glycerone phosphate from D-glucose
Step 2 of 4: glucose-6-phosphate isomerase (EC 5.3.1.9). Genes: pgi (SAMN05660464_3199, A0A1I5QKD2)
  alpha-D-glucose 6-phosphate = beta-D-fructose 6-phosphate [RHEA:11816]
Step 3 of 4: diphosphate--fructose-6-phosphate 1-phosphotransferase (EC 2.7.1.90). Genes: pfp (SAMN05660464_2870, A0A1I5PKF6)
  beta-D-fructose 6-phosphate + diphosphate = beta-D-fructose 1,6-bisphosphate + phosphate + H(+) [RHEA:13613]
Step 3 of 4: 6-phosphofructokinase (EC 2.7.1.11). Genes: pfkA (SAMN05660464_1126, A0A1I5JY69)
  beta-D-fructose 6-phosphate + ATP = beta-D-fructose 1,6-bisphosphate + ADP + H(+) [RHEA:16109]
Step 4 of 4: fructose-bisphosphate aldolase (EC 4.1.2.13). Genes: SAMN05660464_0439 (A0A1I5UYJ4)
  beta-D-fructose 1,6-bisphosphate = D-glyceraldehyde 3-phosphate + dihydroxyacetone phosphate [RHEA:14729]

Sub-pathway: D-glyceraldehyde 3-phosphate from glycerone phosphate
Step 1 of 1: triose-phosphate isomerase (EC 5.3.1.1). Genes: tpiA (SAMN05660464_3206, A0A1I5QKS3)
  D-glyceraldehyde 3-phosphate = dihydroxyacetone phosphate [RHEA:18585]

Sub-pathway: pyruvate from D-glyceraldehyde 3-phosphate
Step 2 of 5: phosphoglycerate kinase (EC 2.7.2.3). Genes: pgk (SAMN05660464_3207, A0A1I5QKW0)
  (2R)-3-phosphoglycerate + ATP = (2R)-3-phospho-glyceroyl phosphate + ADP [RHEA:14801]
Step 3 of 5: phosphoglycerate mutase (2,3-diphosphoglycerate-dependent) (EC 5.4.2.11); phosphoglycerate mutase (2,3-diphosphoglycerate-independent) (EC 5.4.2.12). Genes: gpmA (SAMN05660464_1907, A0A1I5LT84)
  (2R)-2-phosphoglycerate = (2R)-3-phosphoglycerate [RHEA:15901]
Step 4 of 5: phosphopyruvate hydratase (EC 4.2.1.11). Genes: eno (SAMN05660464_2595, A0A1I5NM15)
  (2R)-2-phosphoglycerate = phosphoenolpyruvate + H2O [RHEA:10164]
Step 5 of 5: pyruvate kinase (EC 2.7.1.40). Genes: SAMN05660464_2982 (A0A1I5PUT3)
  pyruvate + ATP = phosphoenolpyruvate + ADP + H(+) [RHEA:18157]
